Protoheme biosynthesis in Corynebacterium aurimucosum ATCC 700975

Class: Porphyrin-containing compound metabolism. Proteins placed by automatic annotation (unreviewed entries).

Member: coproporphyrinogen III oxidase (coproporphyrin-forming) (EC 1.3.3.15). Genes: hemG (cauri_0305, C3PKG8)
  coproporphyrinogen III + 3 O2 = coproporphyrin III + 3 H2O2 [RHEA:43436]
Member: coproporphyrin ferrochelatase (EC 4.99.1.9). Genes: hemH (cauri_1239, C3PG78)
  Fe-coproporphyrin III + 2 H(+) = coproporphyrin III + Fe(2+) [RHEA:49572]
